1389922.10 (emmamglass/ProbioticsAndWomensHealth): Carbon fixation in photosynthetic organisms
Organism: Achromobacter mucicolens
3 reactions and 7 genes.
The model file names no subsystems; reactions are grouped by the subsystem or pathway that their identifiers have in BiGG, VMH, KEGG or MetaCyc, so a group may be only a fragment of its pathway.
Identifiers like ais:BUW96_13280 are KEGG genes, often of other species, which seem to stand in for this genome's matching genes.

- D-fructose-6-phosphate + Glyceraldehyde3-phosphate <=> D-Erythrose4-phosphate + D-Xylulose5-phosphate in the cytosol. Transketolase, Putative (EC 2.2.1.1), encoded by ais:BUW96_13280 or apv:Apar_0129 or axy:AXYL_04857 or axy:AXYL_05117.
- Glycerone-phosphate + D-Erythrose4-phosphate <=> Sedoheptulose 1,7-bisphosphate in the cytosol. Sedoheptulose 1,7-Bisphosphate D-Glyceraldehyde-3-Phosphate-Lyase (EC 4.1.2.-, 4.1.2.13), encoded by ais:BUW96_14120.
- H2O + CO2 + D-Ribulose 1,5-bisphosphate <=> 2 H+ + 2 3-Phosphoglycerate in the cytosol. 3-phospho-D-glycerate carboxy-lyase (dimerizing) (EC 4.1.1.39), encoded by abs:AZOBR_p210197 or asw:CVS48_21430.

Genes: ais:BUW96_13280, apv:Apar_0129, axy:AXYL_04857, axy:AXYL_05117, abs:AZOBR_p210197, asw:CVS48_21430, ais:BUW96_14120